Amino sugar and nucleotide sugar metabolism - Nitrosopumilus zosterae
KEGG pathway nzt00520
Organism: Nitrosopumilus zosterae (Prokaryotes > Archaea > Nitrososphaerota > Nitrosopumilus)
Projected from a reference pathway through KEGG orthologs, so not all of it need apply to this organism.
Class: Metabolism > Glycan biosynthesis and metabolism

[GDP-Man biosynthesis, Fru-6P => GDP-Man (module M01000, complete in this genome)]
Step 1: D-Fructose 6-phosphate <=> D-Mannose 6-phosphate. D-Mannose 6-phosphate <=> D-Fructose 6-phosphate (R00772, EC 5.3.1.8). Catalysed by mannose-6-phosphate isomerase: NZOSNM25_001671; glucose/mannose-6-phosphate isomerase: NZOSNM25_001937.
Step 2: D-Mannose 6-phosphate <=> D-Mannose 1-phosphate (R01818, EC 5.4.2.8). Catalysed by phosphomannomutase / phosphoglucomutase: NZOSNM25_001844.
Step 3: D-Mannose 1-phosphate <=> GDP-mannose. GTP + D-Mannose 1-phosphate <=> Diphosphate + GDP-mannose (R00885, EC 2.7.7.13). Catalysed by mannose-1-phosphate guanylyltransferase: NZOSNM25_001472, NZOSNM25_001596.

[UDP-GlcNAc biosynthesis, eukaryotes, Fru-6P => UDP-GlcNAc (module M00892, partly present)]
Step 1: D-Fructose 6-phosphate => D-Glucosamine 6-phosphate. L-Glutamine + D-Fructose 6-phosphate <=> L-Glutamate + D-Glucosamine 6-phosphate (R00768, EC 2.6.1.16). Catalysed by glutamine---fructose-6-phosphate transaminase (isomerizing): NZOSNM25_001716.
Step 2: D-Glucosamine 6-phosphate => N-Acetyl-D-glucosamine 6-phosphate. Acetyl-CoA + D-Glucosamine 6-phosphate <=> CoA + N-Acetyl-D-glucosamine 6-phosphate (R02058, EC 2.3.1.4). Catalysed by glucosamine-phosphate N-acetyltransferase: NZOSNM25_001473.
Step 3: N-Acetyl-D-glucosamine 6-phosphate <=> N-Acetyl-alpha-D-glucosamine 1-phosphate. Reaction R08193. No gene is listed for this step.
Step 4: N-Acetyl-alpha-D-glucosamine 1-phosphate => UDP-N-acetyl-alpha-D-glucosamine. Reaction R00416. No gene is listed for this step.

[Further reactions]
- alpha-D-Glucose 6-phosphate <=> D-Glucose 1-phosphate. D-Glucose 1-phosphate <=> alpha-D-Glucose 6-phosphate (R00959, EC 5.4.2.2). Catalysed by phosphomannomutase / phosphoglucomutase: NZOSNM25_001844.
- alpha-D-Galactose 1-phosphate <=> UDP-alpha-D-galactose. UDP-glucose + alpha-D-Galactose 1-phosphate <=> D-Glucose 1-phosphate + UDP-alpha-D-galactose (R00955, EC 2.7.7.12). Catalysed by UDPglucose--hexose-1-phosphate uridylyltransferase: NZOSNM25_001475.
- UDP-glucose <=> UDP-alpha-D-galactose (R00291, EC 5.1.3.2). Catalysed by UDP-glucose 4-epimerase: NZOSNM25_001938.
- alpha-D-Glucose 6-phosphate <=> beta-D-Fructose 6-phosphate (R02740, EC 5.3.1.9). Catalysed by glucose/mannose-6-phosphate isomerase: NZOSNM25_001937.
- alpha-D-Glucose 6-phosphate <=> D-Fructose 6-phosphate (R13199, EC 5.3.1.9). Catalysed by glucose/mannose-6-phosphate isomerase: NZOSNM25_001937.
- D-Fructose => D-Fructose 6-phosphate. ATP + D-Fructose <=> ADP + D-Fructose 6-phosphate (R00760, EC 2.7.1.4). Catalysed by fructokinase: NZOSNM25_000210.

[Other genes on the map]
- NZOSNM25_001943: polysaccharide biosynthesis protein [K15894; EC 4.2.1.115]
- NZOSNM25_001974: UDP-N-acetylglucosamine 2-epimerase [K18429; EC 3.2.1.184]
- NZOSNM25_001971: acylneuraminate cytidylyltransferase family protein [K18431; EC 2.7.7.82]
- NZOSNM25_001959: GDP-mannose 4,6-dehydratase [K01711; EC 4.2.1.47]

[Modules complete in this genome]
- GDP-Man biosynthesis, Fru-6P => GDP-Man (M01000)
